Cd40
Organism: Mus musculus (translated from human by orthology)
Identifier: P27512
Protein name: Tumor necrosis factor receptor superfamily member 5

Regulation collected from pathway and interaction resources:
1. Cd40lg (CD40 ligand) activates Cd40 [CellCall, CellChatDB, CellPhoneDB, CellTalkDB, Cui2007, DIP, DLRP, Fantom5, Guide2Pharma, HINT, HPMR, HPRD, ICELLNET, KEGG, KEGG-MEDICUS, Ramilowski2015, SIGNOR, SPIKE, STRING, UniProt, Wang, connectomeDB2020, iTALK, scConnect; PMID 10647992, 1374165, 7516405, 7543281, 1280226, 17567982, 21285457, 11163401, 12324477, 19426221, 17183360]
2. Traf5 (TNF receptor-associated factor 5) inhibits Cd40 [BioGRID, HINT, HPRD, InnateDB, SPIKE, Wang; PMID 8790348, 17332487, 20676093, 9511754, 9990007, 9718306, 16189514]
3. Tnfsf13b (Tumor necrosis factor ligand superfamily member 13B) acts on Cd40 [CellTalkDB, HINT; PMID 32103204, 16644731, 17567982]
4. Jak3 acts on Cd40 [HPRD, InnateDB, PhosphoPoint, Wang; PMID 10395671, 9133417]
5. Ripk2 (Receptor-interacting serine/threonine-protein kinase 2) acts on Cd40 [HPRD, PhosphoPoint, SPIKE; PMID 9642260, 16189514]
6. C4bpa (C4b-binding protein) acts on Cd40 [CellTalkDB, Cellinker, EMBRACE, Fantom5, ICELLNET, Ramilowski2015, STRING, Wang, connectomeDB2020, iTALK; PMID 12818164]
7. Il11ra1 (Interleukin-11 receptor subunit alpha-1) acts on Cd40 [Cellinker; PMID 32589946]
8. Il11ra2 (Interleukin-11 receptor subunit alpha-2) acts on Cd40 [Cellinker; PMID 32589946]
9. Ltb (Lymphotoxin-beta) activates Cd40 [CellTalkDB, EMBRACE, Fantom5, HPMR, Ramilowski2015, Wang, connectomeDB2020, iTALK; PMID 7916655]
10. Map3k8 (Mitogen-activated protein kinase kinase kinase 8) acts on Cd40 [HPRD, PhosphoPoint; PMID 15670770]
11. Spi1 (Transcription factor PU.1) acts on Cd40 [SPIKE; PMID 10823830]
12. Signalling regulators without a cited paper, each activates Cd40: Adam17, App, Crp, Faim, Ifng, Il18, Irf3, Irf6, Tnfrsf10b [Wang]; Scyl1 [KEGG]
13. Signalling regulators without a cited paper, each inhibits Cd40: Elane, Il10, Mycn, Syt1 [Wang]
14. Stat1 induces transcription of Cd40 [DoRothEA-A, ExTRI, ORegAnno, PAZAR, RegNetwork, TFactS, TRED, TRRUST, DoRothEA confidence A; PMID 10403401, 10823830, 15182726, 16020513, 16571771, 17507688, 17660512, 20006573]
15. Nfkb1 (Nuclear factor NF-kappa-B p105 subunit) induces transcription of Cd40 [ENCODE-proximal, ExTRI, KEGG, RegNetwork, TRED, TRRUST, DoRothEA confidence A; PMID 11027342, 11313274, 17031478, 17513725, 19164127, 9733827]
16. Rela (Transcription factor p65) induces transcription of Cd40 [ExTRI, JASPAR, KEGG, TRRUST, DoRothEA confidence A; PMID 10075983, 11313274, 17031478, 19164127, 9733827]
17. Spi1 (Transcription factor PU.1) induces transcription of Cd40 [DoRothEA-A, ExTRI, PAZAR, RegNetwork, TFactS, TRED, TRRD, TRRUST, DoRothEA confidence A; PMID 10823830, 11481336, 14962802, 19801646]
18. Foxo1 (Forkhead box protein O1) induces transcription of Cd40 [TFactS; PMID 15632117, 20338229]
19. Relb (Transcription factor RelB) induces transcription of Cd40 [GEREDB, KEGG, RegNetwork, TRED, TRRUST, DoRothEA confidence A; PMID 11027342, 12530984]
20. Akna (Microtubule organization protein AKNA) induces transcription of Cd40 [ExTRI, GOA; PMID 11268217]
21. Irf1 (Interferon regulatory factor 1) induces transcription of Cd40 [ARACNe-GTEx, ExTRI, ReMap, TRRUST, DoRothEA confidence A; PMID 18694960]
22. Nfkbia (NF-kappa-B inhibitor alpha) represses transcription of Cd40 [TRRUST; PMID 9733827]
23. Nr3c2 induces transcription of Cd40 [TRRUST, DoRothEA confidence D; PMID 16179010]
24. Spib (Transcription factor Spi-B) induces transcription of Cd40 [ARACNe-GTEx, ExTRI, TFactS, TRRD, TRRUST, DoRothEA confidence A; PMID 10823830]
25. Traf6 (TNF receptor-associated factor 6) regulates transcription of Cd40 [TRRUST; PMID 16143987]
26. Xrcc5 (DNA repair protein Ku80) regulates transcription of Cd40 [TRRUST; PMID 17031478]
27. Xrcc6 regulates transcription of Cd40 [TRRUST; PMID 17031478]
28. Transcription factors without a cited paper, each regulates transcription of Cd40: Irf3 [ARACNe-GTEx, KEGG, DoRothEA confidence D]; Stat5a [ARACNe-GTEx, ReMap, RegNetwork, TRED, DoRothEA confidence B]
29. Binding partners, no direction known: Birc2 [HPRD, Wang; PMID 11562359]; Cav1 [HPRD, InnateDB; PMID 14665433]; Cbl [HPRD, InnateDB; PMID 12637493]; Cd40 [HINT, NetPath; PMID 10518213, 27216500, 31382872, 38657446, 12207328]; Cmtm6 [HINT, HuRI, IntAct; PMID 33961781, 32296183]; Hspa4 [HPRD, InnateDB; PMID 12356871]; Hspa8 [HPRD, InnateDB; PMID 12356871]; Il4r [HPRD, InnateDB, NetPath; PMID 12207328]; Ms4a1 [HPRD, SPIKE; PMID 9933087, 16189514]; Pik3r1 [HPRD, Wang; PMID 12637493]; Pou2f3 [KEGG]; Slc7a1 [HuRI, IntAct; PMID 32296183]; Tdp2 [HPRD, Lit-BM-17, SPIKE, Wang; PMID 10764746, 16189514]; Traf1 [HINT, HPRD, InnateDB, SPIKE, Wang; PMID 10318845, 17332487, 9718306, 10411888, 7527023, 16713569]; Traf3ip2 [HPRD, InnateDB, SPIKE; PMID 12089335, 15485634, 16189514]; Traf6 [BioGRID, Cui2007, ELM, HINT, HPRD, InnateDB, KEGG, LMPID, Lit-BM-17, SPIKE, Wang; PMID 12140561, 10318845, 10748240, 12637493, 16260598, 17332487, 20449947, 20676093, 24812060, 9384571, 9718306, 9990007, 10075662, 10411888, 12220533, 20614026, 21041727, 15485859, 16189514]; Xrcc6 [HPRD, SPIKE; PMID 10514012, 16189514]